A KEGG organism pathway
Organism: Cupriavidus pinatubonensis JMP134 (Prokaryotes > Bacteria > Betaproteobacteria > Cupriavidus)
The steps and any description are KEGG's general ones. This genome's genes are matched to them by orthology.

[Genes]
* Reut_A2895: Protein of unknown function DUF323 [K13444; EC 1.8.3.7]
* Reut_B4568: conserved hypothetical protein [K13444; EC 1.8.3.7]
* Reut_B5357: hypothetical protein [K01192; EC 3.2.1.25]
* Reut_B5363: Glycoside hydrolase family 2, immunoglobulin-like beta-sandwich [K01192; EC 3.2.1.25]

This pathway is Lysosome - Cupriavidus pinatubonensis JMP134.
KEGG pathway reu04142
Class: Cellular Processes > Transport and catabolism
